MapMan bin: Cellular respiration > oxidative phosphorylation > NADH dehydrogenase complex > module N (electron input) > component NQO1
Species: Setaria viridis
Database: MapMan bin assignment (PLAZA 5.0)
Identifier: 2.4.1.1.1
Parent bin: Cellular respiration > oxidative phosphorylation > NADH dehydrogenase complex > module N (electron input)

Genes assigned to this bin (1):
- LOC117842645 (NADH dehydrogenase [ubiquinone] flavoprotein 1, mitochondrial)
